Organism: Physcomitrium patens
Source: MapMan bin assignment (PLAZA 5.0)

Genes assigned to this bin (1):
- LOC112286678 (putative (S)-ureidoglycine aminohydrolase)

MapMan bin: Nucleotide metabolism > purines > catabolism > ureidoglycine aminohydrolase
Identifier: 6.1.5.9
Parent bin: Nucleotide metabolism > purines > catabolism
